A KEGG organism pathway
Organism: Paracoccus pantotrophus (Prokaryotes > Bacteria > Alphaproteobacteria > Paracoccus)
Projected from a reference pathway through KEGG orthologs, so not all of it need apply to this organism.

Reaction sequence 1:
1) Phosphatidylethanolamine => Phosphatidyl-N-methylethanolamine. S-Adenosyl-L-methionine + Phosphatidylethanolamine <=> S-Adenosyl-L-homocysteine + Phosphatidyl-N-methylethanolamine (R02056, EC 2.1.1.17). Catalysed by phosphatidylethanolamine/phosphatidyl-N-methylethanolamine N-methyltransferase: ESD82_09610.
2) Phosphatidyl-N-methylethanolamine => Phosphatidyl-N-dimethylethanolamine. S-Adenosyl-L-methionine + Phosphatidyl-N-methylethanolamine <=> S-Adenosyl-L-homocysteine + Phosphatidyl-N-dimethylethanolamine (R03424, EC 2.1.1.71). Catalysed by phosphatidylethanolamine/phosphatidyl-N-methylethanolamine N-methyltransferase: ESD82_09610.
3) Phosphatidyl-N-dimethylethanolamine => Phosphatidylcholine. S-Adenosyl-L-methionine + Phosphatidyl-N-dimethylethanolamine <=> S-Adenosyl-L-homocysteine + Phosphatidylcholine (R01320, EC 2.1.1.71). Catalysed by phosphatidylethanolamine/phosphatidyl-N-methylethanolamine N-methyltransferase: ESD82_09610.

Reaction sequence 2:
1) Phosphatidate => CDP-diacylglycerol. CTP + Phosphatidate <=> Diphosphate + CDP-diacylglycerol (R01799, EC 2.7.7.41). Catalysed by phosphatidate cytidylyltransferase: ESD82_00260, ESD82_03575.
2) CDP-diacylglycerol => Phosphatidylserine. CDP-diacylglycerol + L-Serine <=> CMP + Phosphatidylserine (R01800, EC 2.7.8.8). Catalysed by CDP-diacylglycerol---serine O-phosphatidyltransferase: pssA (ESD82_09615).
3) Phosphatidylserine => Phosphatidylethanolamine. Phosphatidylserine <=> Phosphatidylethanolamine + CO2 (R02055, EC 4.1.1.65). Catalysed by phosphatidylserine decarboxylase: ESD82_09620.

Further reactions:
- sn-Glycerol 3-phosphate <=> Glycerone phosphate. sn-Glycerol 3-phosphate + NAD+ <=> Glycerone phosphate + NADH + H+ (R00842, EC 1.1.1.94). Catalysed by glycerol-3-phosphate dehydrogenase (NAD(P)+): ESD82_17165.
- 1-Acyl-sn-glycerol 3-phosphate => Phosphatidate. Phosphatidate + CoA <=> 1-Acyl-sn-glycerol 3-phosphate + Acyl-CoA (R02241, EC 2.3.1.51). Catalysed by 1-acyl-sn-glycerol-3-phosphate acyltransferase: ESD82_17250.
- sn-Glycerol 3-phosphate <=> Glycerone phosphate. sn-Glycerol 3-phosphate + NADP+ <=> Glycerone phosphate + NADPH + H+ (R00844, EC 1.1.1.94). Catalysed by glycerol-3-phosphate dehydrogenase (NAD(P)+): ESD82_17165.
- sn-Glycerol 3-phosphate <=> Glycerone phosphate. sn-Glycerol 3-phosphate + FAD <=> Glycerone phosphate + FADH2 (R00848, EC 1.1.5.3). Catalysed by glycerol-3-phosphate dehydrogenase: ESD82_02630.
- sn-Glycerol 3-phosphate => 1-Acyl-sn-glycerol 3-phosphate. Acyl phosphate + sn-Glycerol 3-phosphate <=> 1-Acyl-sn-glycerol 3-phosphate + Orthophosphate (R12241, EC 2.3.1.275). Catalysed by acyl phosphate:glycerol-3-phosphate acyltransferase: plsY (ESD82_11425).
- CDP-diacylglycerol => Phosphatidylglycerophosphate. CDP-diacylglycerol + sn-Glycerol 3-phosphate <=> CMP + Phosphatidylglycerophosphate (R01801, EC 2.7.8.5). Catalysed by CDP-diacylglycerol---glycerol-3-phosphate 3-phosphatidyltransferase: pgsA (ESD82_18960).
- Phosphatidylglycerophosphate => Phosphatidylglycerol. Phosphatidylglycerophosphate + H2O <=> Phosphatidylglycerol + Orthophosphate (R02029, EC 3.1.3.27). Catalysed by phosphatidylglycerophosphatase A: ESD82_01390.
- Phosphatidylglycerol => Cardiolipin. 2 Phosphatidylglycerol <=> Cardiolipin + Glycerol (R07390, EC 2.7.8.-). Catalysed by cardiolipin synthase A/B: cls (ESD82_14020).
- CDP-diacylglycerol => Phosphatidylcholine. CDP-diacylglycerol + Choline <=> CMP + Phosphatidylcholine (R05794, EC 2.7.8.24). Catalysed by phosphatidylcholine synthase: ESD82_17825.

Other genes on the map:
- ESD82_05430: alpha/beta hydrolase [K01048; EC 3.1.1.5]

Name of this pathway: Glycerophospholipid metabolism - Paracoccus pantotrophus
KEGG pathway ppan00564
Class: Metabolism > Lipid metabolism

Modules complete in this genome:
- Phosphatidylcholine (PC) biosynthesis, PE => PC (M00091)
- Phosphatidylethanolamine (PE) biosynthesis, PA => PS => PE (M00093)
